Organism: Pseudomonas corrugata. Proteins placed by automatic annotation (unreviewed entries).

Other members. Genes: efp (ALQ77_00894, A0A3M3E9H2)

Pathway: polypeptide chain elongation (protein biosynthesis) in Pseudomonas corrugata.
